L-methionine biosynthesis via de novo pathway in Variovorax gossypii

Class: Amino-acid biosynthesis. Proteins placed by automatic annotation (unreviewed entries).

Sub-pathway: L-homoserine from L-aspartate
Step 1 of 3: aspartate kinase (EC 2.7.2.4). Genes: EJP69_00370 (A0A3S0JAE6)
  L-aspartate + ATP = 4-phospho-L-aspartate + ADP [RHEA:23776]
Step 2 of 3: aspartate-semialdehyde dehydrogenase (EC 1.2.1.11). Genes: asd (EJP69_12900, A0A431TNM3)
  L-aspartate 4-semialdehyde + phosphate + NADP(+) = 4-phospho-L-aspartate + NADPH + H(+) [RHEA:24284]

Sub-pathway: L-methionine from L-homocysteine (MetH route)
Step 1 of 1: methionine synthase (EC 2.1.1.13). Genes: EJP69_22050 (A0A3S0HCM2)
  (6S)-5-methyl-5,6,7,8-tetrahydrofolate + L-homocysteine = (6S)-5,6,7,8-tetrahydrofolate + L-methionine [RHEA:11172]

Not placed at a step:
Other members. Genes: EJP69_24420 (A0A3S0HBK5), EJP69_01765 (A0A431TQN6)
